MapMan bin: RNA biosynthesis > RNA polymerase II-dependent transcription > RNA polymerase-II phosphorylation/dephosphorylation > group-II phosphatase
Species: Zostera marina
Database: MapMan bin assignment (PLAZA 5.0)
Identifier: 15.3.2.3
Parent bin: RNA biosynthesis > RNA polymerase II-dependent transcription > RNA polymerase-II phosphorylation/dephosphorylation

Genes assigned to this bin (1):
- Zosma01g39800
